HOMOLOGY (hanpo-GEM): Inositol phosphate metabolism (part 2 of 2)
Organism: Ogataea polymorpha
154 reactions and 11 genes.

82. PI 3-P phosphatase (1-16:1, 2-16:1), cell envelope (r_3113), EC 3.1.3.-, 3.1.3.36
   H2O + 1-phosphatidyl-1D-myo-inositol 3-phosphate (1-16:1, 2-16:1) → 1-phosphatidyl-1D-myo-inositol (1-16:1, 2-16:1) + phosphate  (cell envelope)
   Genes: Hanpo2_92152 or Hanpo2_92152
   Note: Included by getModelFromHomology

83. phosphatidylinositol 4-kinase (1-16:1, 2-16:1), cell envelope (r_2821), EC 2.7.1.67
   ATP + 1-phosphatidyl-1D-myo-inositol (1-16:1, 2-16:1) → H+ + ADP + 1-phosphatidyl-1D-myo-inositol 4-phosphate (1-16:1, 2-16:1)  (cell envelope)
   Genes: Hanpo2_13110 or Hanpo2_17481
   Note: Included by getModelFromHomology

84. PI 4-P 5-kinase (1-16:1, 2-16:1), cell envelope (r_2869), EC 2.7.1.68
   ATP + 1-phosphatidyl-1D-myo-inositol 4-phosphate (1-16:1, 2-16:1) → H+ + ADP + 1-phosphatidyl-1D-myo-inositol 4,5-bisphosphate (1-16:1, 2-16:1)  (cell envelope)
   Genes: Hanpo2_45305
   Note: Included by getModelFromHomology

85. PI 4,5-P2 phosphatase (1-16:1, 2-16:1), cell envelope (r_3193), EC 3.1.3.-, 3.1.3.36
   1-phosphatidyl-1D-myo-inositol 4,5-bisphosphate (1-16:1, 2-16:1) + H2O → 1-phosphatidyl-1D-myo-inositol 4-phosphate (1-16:1, 2-16:1) + phosphate  (cell envelope)
   Genes: Hanpo2_17384 or Hanpo2_92152 or Hanpo2_92152
   Note: Included by getModelFromHomology

86. PI 4-P phosphatase (1-16:1, 2-16:1), cell envelope (r_3145), EC 3.1.3.-, 3.1.3.36
   1-phosphatidyl-1D-myo-inositol 4-phosphate (1-16:1, 2-16:1) + H2O → 1-phosphatidyl-1D-myo-inositol (1-16:1, 2-16:1) + phosphate  (cell envelope)
   Genes: Hanpo2_92152 or Hanpo2_92152
   Note: Included by getModelFromHomology

87. PI 3,5-P2 phosphatase (1-18:0, 2-16:1), cell envelope (r_3178), EC 3.1.3.-, 3.1.3.36
   H2O + 1-phosphatidyl-1D-myo-inositol 3,5-bisphosphate (1-18:0, 2-16:1) → phosphate + 1-phosphatidyl-1D-myo-inositol 3-phosphate (1-18:0, 2-16:1)  (cell envelope)
   Genes: Hanpo2_92152 or Hanpo2_92152
   Note: Included by getModelFromHomology

88. PI 3-P phosphatase (1-18:0, 2-16:1), cell envelope (r_3114), EC 3.1.3.-, 3.1.3.36
   H2O + 1-phosphatidyl-1D-myo-inositol 3-phosphate (1-18:0, 2-16:1) → 1-phosphatidyl-1D-myo-inositol (1-18:0, 2-16:1) + phosphate  (cell envelope)
   Genes: Hanpo2_92152 or Hanpo2_92152
   Note: Included by getModelFromHomology

89. phosphatidylinositol 4-kinase (1-18:0, 2-16:1), cell envelope (r_2822), EC 2.7.1.67
   ATP + 1-phosphatidyl-1D-myo-inositol (1-18:0, 2-16:1) → H+ + ADP + 1-phosphatidyl-1D-myo-inositol 4-phosphate (1-18:0, 2-16:1)  (cell envelope)
   Genes: Hanpo2_13110 or Hanpo2_17481
   Note: Included by getModelFromHomology

90. PI 4-P 5-kinase (1-18:0, 2-16:1), cell envelope (r_2870), EC 2.7.1.68
   ATP + 1-phosphatidyl-1D-myo-inositol 4-phosphate (1-18:0, 2-16:1) → H+ + ADP + 1-phosphatidyl-1D-myo-inositol 4,5-bisphosphate (1-18:0, 2-16:1)  (cell envelope)
   Genes: Hanpo2_45305
   Note: Included by getModelFromHomology

91. PI 4,5-P2 phosphatase (1-18:0, 2-16:1), cell envelope (r_3194), EC 3.1.3.-, 3.1.3.36
   1-phosphatidyl-1D-myo-inositol 4,5-bisphosphate (1-18:0, 2-16:1) + H2O → 1-phosphatidyl-1D-myo-inositol 4-phosphate (1-18:0, 2-16:1) + phosphate  (cell envelope)
   Genes: Hanpo2_17384 or Hanpo2_92152 or Hanpo2_92152
   Note: Included by getModelFromHomology

92. PI 4-P phosphatase (1-18:0, 2-16:1), cell envelope (r_3146), EC 3.1.3.-, 3.1.3.36
   1-phosphatidyl-1D-myo-inositol 4-phosphate (1-18:0, 2-16:1) + H2O → 1-phosphatidyl-1D-myo-inositol (1-18:0, 2-16:1) + phosphate  (cell envelope)
   Genes: Hanpo2_92152 or Hanpo2_92152
   Note: Included by getModelFromHomology

93. PI 3,5-P2 phosphatase (1-18:1, 2-16:1), cell envelope (r_3179), EC 3.1.3.-, 3.1.3.36
   H2O + 1-phosphatidyl-1D-myo-inositol 3,5-bisphosphate (1-18:1, 2-16:1) → phosphate + 1-phosphatidyl-1D-myo-inositol 3-phosphate (1-18:1, 2-16:1)  (cell envelope)
   Genes: Hanpo2_92152 or Hanpo2_92152
   Note: Included by getModelFromHomology

94. PI 3-P phosphatase (1-18:1, 2-16:1), cell envelope (r_3115), EC 3.1.3.-, 3.1.3.36
   H2O + 1-phosphatidyl-1D-myo-inositol 3-phosphate (1-18:1, 2-16:1) → 1-phosphatidyl-1D-myo-inositol (1-18:1, 2-16:1) + phosphate  (cell envelope)
   Genes: Hanpo2_92152 or Hanpo2_92152
   Note: Included by getModelFromHomology

95. phosphatidylinositol 4-kinase (1-18:1, 2-16:1), cell envelope (r_2823), EC 2.7.1.67
   ATP + 1-phosphatidyl-1D-myo-inositol (1-18:1, 2-16:1) → H+ + ADP + 1-phosphatidyl-1D-myo-inositol 4-phosphate (1-18:1, 2-16:1)  (cell envelope)
   Genes: Hanpo2_13110 or Hanpo2_17481
   Note: Included by getModelFromHomology

96. PI 4-P 5-kinase (1-18:1, 2-16:1), cell envelope (r_2871), EC 2.7.1.68
   ATP + 1-phosphatidyl-1D-myo-inositol 4-phosphate (1-18:1, 2-16:1) → H+ + ADP + 1-phosphatidyl-1D-myo-inositol 4,5-bisphosphate (1-18:1, 2-16:1)  (cell envelope)
   Genes: Hanpo2_45305
   Note: Included by getModelFromHomology

97. PI 4,5-P2 phosphatase (1-18:1, 2-16:1), cell envelope (r_3195), EC 3.1.3.-, 3.1.3.36
   1-phosphatidyl-1D-myo-inositol 4,5-bisphosphate (1-18:1, 2-16:1) + H2O → 1-phosphatidyl-1D-myo-inositol 4-phosphate (1-18:1, 2-16:1) + phosphate  (cell envelope)
   Genes: Hanpo2_17384 or Hanpo2_92152 or Hanpo2_92152
   Note: Included by getModelFromHomology

98. PI 4-P phosphatase (1-18:1, 2-16:1), cell envelope (r_3147), EC 3.1.3.-, 3.1.3.36
   1-phosphatidyl-1D-myo-inositol 4-phosphate (1-18:1, 2-16:1) + H2O → 1-phosphatidyl-1D-myo-inositol (1-18:1, 2-16:1) + phosphate  (cell envelope)
   Genes: Hanpo2_92152 or Hanpo2_92152
   Note: Included by getModelFromHomology

99. PI 3,5-P2 phosphatase (1-16:0, 2-18:1), cell envelope (r_3180), EC 3.1.3.-, 3.1.3.36
   H2O + 1-phosphatidyl-1D-myo-inositol 3,5-bisphosphate (1-16:0, 2-18:1) → phosphate + 1-phosphatidyl-1D-myo-inositol 3-phosphate (1-16:0, 2-18:1)  (cell envelope)
   Genes: Hanpo2_92152 or Hanpo2_92152
   Note: Included by getModelFromHomology

100. PI 3-P phosphatase (1-16:0, 2-18:1), cell envelope (r_3116), EC 3.1.3.-, 3.1.3.36
   H2O + 1-phosphatidyl-1D-myo-inositol 3-phosphate (1-16:0, 2-18:1) → 1-phosphatidyl-1D-myo-inositol (1-16:0, 2-18:1) + phosphate  (cell envelope)
   Genes: Hanpo2_92152 or Hanpo2_92152
   Note: Included by getModelFromHomology

101. phosphatidylinositol 4-kinase (1-16:0, 2-18:1), cell envelope (r_2824), EC 2.7.1.67
   ATP + 1-phosphatidyl-1D-myo-inositol (1-16:0, 2-18:1) → H+ + ADP + 1-phosphatidyl-1D-myo-inositol 4-phosphate (1-16:0, 2-18:1)  (cell envelope)
   Genes: Hanpo2_13110 or Hanpo2_17481
   Note: Included by getModelFromHomology

102. PI 4-P 5-kinase (1-16:0, 2-18:1), cell envelope (r_2872), EC 2.7.1.68
   ATP + 1-phosphatidyl-1D-myo-inositol 4-phosphate (1-16:0, 2-18:1) → H+ + ADP + 1-phosphatidyl-1D-myo-inositol 4,5-bisphosphate (1-16:0, 2-18:1)  (cell envelope)
   Genes: Hanpo2_45305
   Note: Included by getModelFromHomology

103. PI 4,5-P2 phosphatase (1-16:0, 2-18:1), cell envelope (r_3196), EC 3.1.3.-, 3.1.3.36
   1-phosphatidyl-1D-myo-inositol 4,5-bisphosphate (1-16:0, 2-18:1) + H2O → 1-phosphatidyl-1D-myo-inositol 4-phosphate (1-16:0, 2-18:1) + phosphate  (cell envelope)
   Genes: Hanpo2_17384 or Hanpo2_92152 or Hanpo2_92152
   Note: Included by getModelFromHomology

104. PI 4-P phosphatase (1-16:0, 2-18:1), cell envelope (r_3148), EC 3.1.3.-, 3.1.3.36
   1-phosphatidyl-1D-myo-inositol 4-phosphate (1-16:0, 2-18:1) + H2O → 1-phosphatidyl-1D-myo-inositol (1-16:0, 2-18:1) + phosphate  (cell envelope)
   Genes: Hanpo2_92152 or Hanpo2_92152
   Note: Included by getModelFromHomology

105. PI 3,5-P2 phosphatase (1-16:1, 2-18:1), cell envelope (r_3181), EC 3.1.3.-, 3.1.3.36
   H2O + 1-phosphatidyl-1D-myo-inositol 3,5-bisphosphate (1-16:1, 2-18:1) → phosphate + 1-phosphatidyl-1D-myo-inositol 3-phosphate (1-16:1, 2-18:1)  (cell envelope)
   Genes: Hanpo2_92152 or Hanpo2_92152
   Note: Included by getModelFromHomology

106. PI 3-P phosphatase (1-16:1, 2-18:1), cell envelope (r_3117), EC 3.1.3.-, 3.1.3.36
   H2O + 1-phosphatidyl-1D-myo-inositol 3-phosphate (1-16:1, 2-18:1) → 1-phosphatidyl-1D-myo-inositol (1-16:1, 2-18:1) + phosphate  (cell envelope)
   Genes: Hanpo2_92152 or Hanpo2_92152
   Note: Included by getModelFromHomology

107. phosphatidylinositol 4-kinase (1-16:1, 2-18:1), cell envelope (r_2825), EC 2.7.1.67
   ATP + 1-phosphatidyl-1D-myo-inositol (1-16:1, 2-18:1) → H+ + ADP + 1-phosphatidyl-1D-myo-inositol 4-phosphate (1-16:1, 2-18:1)  (cell envelope)
   Genes: Hanpo2_13110 or Hanpo2_17481
   Note: Included by getModelFromHomology

108. PI 4-P 5-kinase (1-16:1, 2-18:1), cell envelope (r_2873), EC 2.7.1.68
   ATP + 1-phosphatidyl-1D-myo-inositol 4-phosphate (1-16:1, 2-18:1) → H+ + ADP + 1-phosphatidyl-1D-myo-inositol 4,5-bisphosphate (1-16:1, 2-18:1)  (cell envelope)
   Genes: Hanpo2_45305
   Note: Included by getModelFromHomology

109. PI 4,5-P2 phosphatase (1-16:1, 2-18:1), cell envelope (r_3197), EC 3.1.3.-, 3.1.3.36
   1-phosphatidyl-1D-myo-inositol 4,5-bisphosphate (1-16:1, 2-18:1) + H2O → 1-phosphatidyl-1D-myo-inositol 4-phosphate (1-16:1, 2-18:1) + phosphate  (cell envelope)
   Genes: Hanpo2_17384 or Hanpo2_92152 or Hanpo2_92152
   Note: Included by getModelFromHomology

110. PI 4-P phosphatase (1-16:1, 2-18:1), cell envelope (r_3149), EC 3.1.3.-, 3.1.3.36
   1-phosphatidyl-1D-myo-inositol 4-phosphate (1-16:1, 2-18:1) + H2O → 1-phosphatidyl-1D-myo-inositol (1-16:1, 2-18:1) + phosphate  (cell envelope)
   Genes: Hanpo2_92152 or Hanpo2_92152
   Note: Included by getModelFromHomology

111. PI 3,5-P2 phosphatase (1-18:0, 2-18:1), cell envelope (r_3182), EC 3.1.3.-, 3.1.3.36
   H2O + 1-phosphatidyl-1D-myo-inositol 3,5-bisphosphate (1-18:0, 2-18:1) → phosphate + 1-phosphatidyl-1D-myo-inositol 3-phosphate (1-18:0, 2-18:1)  (cell envelope)
   Genes: Hanpo2_92152 or Hanpo2_92152
   Note: Included by getModelFromHomology

112. PI 3-P phosphatase (1-18:0, 2-18:1), cell envelope (r_3118), EC 3.1.3.-, 3.1.3.36
   H2O + 1-phosphatidyl-1D-myo-inositol 3-phosphate (1-18:0, 2-18:1) → 1-phosphatidyl-1D-myo-inositol (1-18:0, 2-18:1) + phosphate  (cell envelope)
   Genes: Hanpo2_92152 or Hanpo2_92152
   Note: Included by getModelFromHomology

113. phosphatidylinositol 4-kinase (1-18:0, 2-18:1), cell envelope (r_2826), EC 2.7.1.67
   ATP + 1-phosphatidyl-1D-myo-inositol (1-18:0, 2-18:1) → H+ + ADP + 1-phosphatidyl-1D-myo-inositol 4-phosphate (1-18:0, 2-18:1)  (cell envelope)
   Genes: Hanpo2_13110 or Hanpo2_17481
   Note: Included by getModelFromHomology

114. PI 4-P 5-kinase (1-18:0, 2-18:1), cell envelope (r_2874), EC 2.7.1.68
   ATP + 1-phosphatidyl-1D-myo-inositol 4-phosphate (1-18:0, 2-18:1) → H+ + ADP + 1-phosphatidyl-1D-myo-inositol 4,5-bisphosphate (1-18:0, 2-18:1)  (cell envelope)
   Genes: Hanpo2_45305
   Note: Included by getModelFromHomology

115. PI 4,5-P2 phosphatase (1-18:0, 2-18:1), cell envelope (r_3198), EC 3.1.3.-, 3.1.3.36
   1-phosphatidyl-1D-myo-inositol 4,5-bisphosphate (1-18:0, 2-18:1) + H2O → 1-phosphatidyl-1D-myo-inositol 4-phosphate (1-18:0, 2-18:1) + phosphate  (cell envelope)
   Genes: Hanpo2_17384 or Hanpo2_92152 or Hanpo2_92152
   Note: Included by getModelFromHomology

116. PI 4-P phosphatase (1-18:0, 2-18:1), cell envelope (r_3150), EC 3.1.3.-, 3.1.3.36
   1-phosphatidyl-1D-myo-inositol 4-phosphate (1-18:0, 2-18:1) + H2O → 1-phosphatidyl-1D-myo-inositol (1-18:0, 2-18:1) + phosphate  (cell envelope)
   Genes: Hanpo2_92152 or Hanpo2_92152
   Note: Included by getModelFromHomology

117. PI 3,5-P2 phosphatase (1-18:1, 2-18:1), cell envelope (r_3183), EC 3.1.3.-, 3.1.3.36
   H2O + 1-phosphatidyl-1D-myo-inositol 3,5-bisphosphate (1-18:1, 2-18:1) → phosphate + 1-phosphatidyl-1D-myo-inositol 3-phosphate (1-18:1, 2-18:1)  (cell envelope)
   Genes: Hanpo2_92152 or Hanpo2_92152
   Note: Included by getModelFromHomology

118. PI 3-P phosphatase (1-18:1, 2-18:1), cell envelope (r_3119), EC 3.1.3.-, 3.1.3.36
   H2O + 1-phosphatidyl-1D-myo-inositol 3-phosphate (1-18:1, 2-18:1) → 1-phosphatidyl-1D-myo-inositol (1-18:1, 2-18:1) + phosphate  (cell envelope)
   Genes: Hanpo2_92152 or Hanpo2_92152
   Note: Included by getModelFromHomology

119. phosphatidylinositol 4-kinase (1-18:1, 2-18:1), cell envelope (r_2827), EC 2.7.1.67
   ATP + 1-phosphatidyl-1D-myo-inositol (1-18:1, 2-18:1) → H+ + ADP + 1-phosphatidyl-1D-myo-inositol 4-phosphate (1-18:1, 2-18:1)  (cell envelope)
   Genes: Hanpo2_13110 or Hanpo2_17481
   Note: Included by getModelFromHomology

120. PI 4-P 5-kinase (1-18:1, 2-18:1), cell envelope (r_2875), EC 2.7.1.68
   ATP + 1-phosphatidyl-1D-myo-inositol 4-phosphate (1-18:1, 2-18:1) → H+ + ADP + 1-phosphatidyl-1D-myo-inositol 4,5-bisphosphate (1-18:1, 2-18:1)  (cell envelope)
   Genes: Hanpo2_45305
   Note: Included by getModelFromHomology

121. PI 4,5-P2 phosphatase (1-18:1, 2-18:1), cell envelope (r_3199), EC 3.1.3.-, 3.1.3.36
   1-phosphatidyl-1D-myo-inositol 4,5-bisphosphate (1-18:1, 2-18:1) + H2O → 1-phosphatidyl-1D-myo-inositol 4-phosphate (1-18:1, 2-18:1) + phosphate  (cell envelope)
   Genes: Hanpo2_17384 or Hanpo2_92152 or Hanpo2_92152
   Note: Included by getModelFromHomology

122. PI 4-P phosphatase (1-18:1, 2-18:1), cell envelope (r_3151), EC 3.1.3.-, 3.1.3.36
   1-phosphatidyl-1D-myo-inositol 4-phosphate (1-18:1, 2-18:1) + H2O → 1-phosphatidyl-1D-myo-inositol (1-18:1, 2-18:1) + phosphate  (cell envelope)
   Genes: Hanpo2_92152 or Hanpo2_92152
   Note: Included by getModelFromHomology

123. PI 3,5-P2 phosphatase (1-16:0, 2-16:1), cytoplasm (r_3184), EC 3.1.3.-, 3.1.3.36
   H2O + 1-phosphatidyl-1D-myo-inositol 3,5-bisphosphate (1-16:0, 2-16:1) → phosphate + 1-phosphatidyl-1D-myo-inositol 3-phosphate (1-16:0, 2-16:1)  (cytoplasm)
   Genes: Hanpo2_92152 or Hanpo2_92152
   Note: Included by getModelFromHomology

124. PI 3-P phosphatase (1-16:0, 2-16:1), cytoplasm (r_3120), EC 3.1.3.-, 3.1.3.36, 3.1.3.64
   H2O + 1-phosphatidyl-1D-myo-inositol 3-phosphate (1-16:0, 2-16:1) → phosphate + 1-phosphatidyl-1D-myo-inositol (1-16:0, 2-16:1)  (cytoplasm)
   Genes: Hanpo2_94126 or Hanpo2_92152 or Hanpo2_92152
   Note: Included by getModelFromHomology

125. PI 3,5-P2 phosphatase (1-16:1, 2-16:1), cytoplasm (r_3185), EC 3.1.3.-, 3.1.3.36
   H2O + 1-phosphatidyl-1D-myo-inositol 3,5-bisphosphate (1-16:1, 2-16:1) → phosphate + 1-phosphatidyl-1D-myo-inositol 3-phosphate (1-16:1, 2-16:1)  (cytoplasm)
   Genes: Hanpo2_92152 or Hanpo2_92152
   Note: Included by getModelFromHomology

126. PI 3-P phosphatase (1-16:1, 2-16:1), cytoplasm (r_3121), EC 3.1.3.-, 3.1.3.36, 3.1.3.64
   H2O + 1-phosphatidyl-1D-myo-inositol 3-phosphate (1-16:1, 2-16:1) → phosphate + 1-phosphatidyl-1D-myo-inositol (1-16:1, 2-16:1)  (cytoplasm)
   Genes: Hanpo2_94126 or Hanpo2_92152 or Hanpo2_92152
   Note: Included by getModelFromHomology

127. PI 3,5-P2 phosphatase (1-18:0, 2-16:1), cytoplasm (r_3186), EC 3.1.3.-, 3.1.3.36
   H2O + 1-phosphatidyl-1D-myo-inositol 3,5-bisphosphate (1-18:0, 2-16:1) → phosphate + 1-phosphatidyl-1D-myo-inositol 3-phosphate (1-18:0, 2-16:1)  (cytoplasm)
   Genes: Hanpo2_92152 or Hanpo2_92152
   Note: Included by getModelFromHomology

128. PI 3-P phosphatase (1-18:0, 2-16:1), cytoplasm (r_3122), EC 3.1.3.-, 3.1.3.36, 3.1.3.64
   H2O + 1-phosphatidyl-1D-myo-inositol 3-phosphate (1-18:0, 2-16:1) → phosphate + 1-phosphatidyl-1D-myo-inositol (1-18:0, 2-16:1)  (cytoplasm)
   Genes: Hanpo2_94126 or Hanpo2_92152 or Hanpo2_92152
   Note: Included by getModelFromHomology

129. PI 3,5-P2 phosphatase (1-18:1, 2-16:1), cytoplasm (r_3187), EC 3.1.3.-, 3.1.3.36
   H2O + 1-phosphatidyl-1D-myo-inositol 3,5-bisphosphate (1-18:1, 2-16:1) → phosphate + 1-phosphatidyl-1D-myo-inositol 3-phosphate (1-18:1, 2-16:1)  (cytoplasm)
   Genes: Hanpo2_92152 or Hanpo2_92152
   Note: Included by getModelFromHomology

130. PI 3-P phosphatase (1-18:1, 2-16:1), cytoplasm (r_3123), EC 3.1.3.-, 3.1.3.36, 3.1.3.64
   H2O + 1-phosphatidyl-1D-myo-inositol 3-phosphate (1-18:1, 2-16:1) → phosphate + 1-phosphatidyl-1D-myo-inositol (1-18:1, 2-16:1)  (cytoplasm)
   Genes: Hanpo2_94126 or Hanpo2_92152 or Hanpo2_92152
   Note: Included by getModelFromHomology

131. PI 3,5-P2 phosphatase (1-16:0, 2-18:1), cytoplasm (r_3188), EC 3.1.3.-, 3.1.3.36
   H2O + 1-phosphatidyl-1D-myo-inositol 3,5-bisphosphate (1-16:0, 2-18:1) → phosphate + 1-phosphatidyl-1D-myo-inositol 3-phosphate (1-16:0, 2-18:1)  (cytoplasm)
   Genes: Hanpo2_92152 or Hanpo2_92152
   Note: Included by getModelFromHomology

132. PI 3-P phosphatase (1-16:0, 2-18:1), cytoplasm (r_3124), EC 3.1.3.-, 3.1.3.36, 3.1.3.64
   H2O + 1-phosphatidyl-1D-myo-inositol 3-phosphate (1-16:0, 2-18:1) → phosphate + 1-phosphatidyl-1D-myo-inositol (1-16:0, 2-18:1)  (cytoplasm)
   Genes: Hanpo2_94126 or Hanpo2_92152 or Hanpo2_92152
   Note: Included by getModelFromHomology

133. PI 3,5-P2 phosphatase (1-16:1, 2-18:1), cytoplasm (r_3189), EC 3.1.3.-, 3.1.3.36
   H2O + 1-phosphatidyl-1D-myo-inositol 3,5-bisphosphate (1-16:1, 2-18:1) → phosphate + 1-phosphatidyl-1D-myo-inositol 3-phosphate (1-16:1, 2-18:1)  (cytoplasm)
   Genes: Hanpo2_92152 or Hanpo2_92152
   Note: Included by getModelFromHomology

134. PI 3-P phosphatase (1-16:1, 2-18:1), cytoplasm (r_3125), EC 3.1.3.-, 3.1.3.36, 3.1.3.64
   H2O + 1-phosphatidyl-1D-myo-inositol 3-phosphate (1-16:1, 2-18:1) → phosphate + 1-phosphatidyl-1D-myo-inositol (1-16:1, 2-18:1)  (cytoplasm)
   Genes: Hanpo2_94126 or Hanpo2_92152 or Hanpo2_92152
   Note: Included by getModelFromHomology

135. PI 3,5-P2 phosphatase (1-18:0, 2-18:1), cytoplasm (r_3190), EC 3.1.3.-, 3.1.3.36
   H2O + 1-phosphatidyl-1D-myo-inositol 3,5-bisphosphate (1-18:0, 2-18:1) → phosphate + 1-phosphatidyl-1D-myo-inositol 3-phosphate (1-18:0, 2-18:1)  (cytoplasm)
   Genes: Hanpo2_92152 or Hanpo2_92152
   Note: Included by getModelFromHomology

136. PI 3-P phosphatase (1-18:0, 2-18:1), cytoplasm (r_3126), EC 3.1.3.-, 3.1.3.36, 3.1.3.64
   H2O + 1-phosphatidyl-1D-myo-inositol 3-phosphate (1-18:0, 2-18:1) → phosphate + 1-phosphatidyl-1D-myo-inositol (1-18:0, 2-18:1)  (cytoplasm)
   Genes: Hanpo2_94126 or Hanpo2_92152 or Hanpo2_92152
   Note: Included by getModelFromHomology

137. PI 3,5-P2 phosphatase (1-18:1, 2-18:1), cytoplasm (r_3191), EC 3.1.3.-, 3.1.3.36
   H2O + 1-phosphatidyl-1D-myo-inositol 3,5-bisphosphate (1-18:1, 2-18:1) → phosphate + 1-phosphatidyl-1D-myo-inositol 3-phosphate (1-18:1, 2-18:1)  (cytoplasm)
   Genes: Hanpo2_92152 or Hanpo2_92152
   Note: Included by getModelFromHomology

138. PI 3-P phosphatase (1-18:1, 2-18:1), cytoplasm (r_3127), EC 3.1.3.-, 3.1.3.36, 3.1.3.64
   H2O + 1-phosphatidyl-1D-myo-inositol 3-phosphate (1-18:1, 2-18:1) → phosphate + 1-phosphatidyl-1D-myo-inositol (1-18:1, 2-18:1)  (cytoplasm)
   Genes: Hanpo2_94126 or Hanpo2_92152 or Hanpo2_92152
   Note: Included by getModelFromHomology

139. PI 4,5-P2 phosphatase (1-16:0, 2-16:1), cytoplasm (r_3200), EC 3.1.3.-, 3.1.3.36
   H2O + 1-phosphatidyl-1D-myo-inositol 4,5-bisphosphate (1-16:0, 2-16:1) → phosphate + 1-phosphatidyl-1D-myo-inositol 4-phosphate (1-16:0, 2-16:1)  (cytoplasm)
   Genes: Hanpo2_17384 or Hanpo2_92152 or Hanpo2_92152
   Note: Included by getModelFromHomology

140. PI 4-P phosphatase (1-16:0, 2-16:1), cytoplasm (r_3152), EC 3.1.3.-, 3.1.3.36
   H2O + 1-phosphatidyl-1D-myo-inositol 4-phosphate (1-16:0, 2-16:1) → phosphate + 1-phosphatidyl-1D-myo-inositol (1-16:0, 2-16:1)  (cytoplasm)
   Genes: Hanpo2_92152 or Hanpo2_92152
   Note: Included by getModelFromHomology

141. PI 4,5-P2 phosphatase (1-16:1, 2-16:1), cytoplasm (r_3201), EC 3.1.3.-, 3.1.3.36
   H2O + 1-phosphatidyl-1D-myo-inositol 4,5-bisphosphate (1-16:1, 2-16:1) → phosphate + 1-phosphatidyl-1D-myo-inositol 4-phosphate (1-16:1, 2-16:1)  (cytoplasm)
   Genes: Hanpo2_17384 or Hanpo2_92152 or Hanpo2_92152
   Note: Included by getModelFromHomology

142. PI 4-P phosphatase (1-16:1, 2-16:1), cytoplasm (r_3153), EC 3.1.3.-, 3.1.3.36
   H2O + 1-phosphatidyl-1D-myo-inositol 4-phosphate (1-16:1, 2-16:1) → phosphate + 1-phosphatidyl-1D-myo-inositol (1-16:1, 2-16:1)  (cytoplasm)
   Genes: Hanpo2_92152 or Hanpo2_92152
   Note: Included by getModelFromHomology

143. PI 4,5-P2 phosphatase (1-18:0, 2-16:1), cytoplasm (r_3202), EC 3.1.3.-, 3.1.3.36
   H2O + 1-phosphatidyl-1D-myo-inositol 4,5-bisphosphate (1-18:0, 2-16:1) → phosphate + 1-phosphatidyl-1D-myo-inositol 4-phosphate (1-18:0, 2-16:1)  (cytoplasm)
   Genes: Hanpo2_17384 or Hanpo2_92152 or Hanpo2_92152
   Note: Included by getModelFromHomology

144. PI 4-P phosphatase (1-18:0, 2-16:1), cytoplasm (r_3154), EC 3.1.3.-, 3.1.3.36
   H2O + 1-phosphatidyl-1D-myo-inositol 4-phosphate (1-18:0, 2-16:1) → phosphate + 1-phosphatidyl-1D-myo-inositol (1-18:0, 2-16:1)  (cytoplasm)
   Genes: Hanpo2_92152 or Hanpo2_92152
   Note: Included by getModelFromHomology

145. PI 4,5-P2 phosphatase (1-18:1, 2-16:1), cytoplasm (r_3203), EC 3.1.3.-, 3.1.3.36
   H2O + 1-phosphatidyl-1D-myo-inositol 4,5-bisphosphate (1-18:1, 2-16:1) → phosphate + 1-phosphatidyl-1D-myo-inositol 4-phosphate (1-18:1, 2-16:1)  (cytoplasm)
   Genes: Hanpo2_17384 or Hanpo2_92152 or Hanpo2_92152
   Note: Included by getModelFromHomology

146. PI 4-P phosphatase (1-18:1, 2-16:1), cytoplasm (r_3155), EC 3.1.3.-, 3.1.3.36
   H2O + 1-phosphatidyl-1D-myo-inositol 4-phosphate (1-18:1, 2-16:1) → phosphate + 1-phosphatidyl-1D-myo-inositol (1-18:1, 2-16:1)  (cytoplasm)
   Genes: Hanpo2_92152 or Hanpo2_92152
   Note: Included by getModelFromHomology

147. PI 4,5-P2 phosphatase (1-16:0, 2-18:1), cytoplasm (r_3204), EC 3.1.3.-, 3.1.3.36
   H2O + 1-phosphatidyl-1D-myo-inositol 4,5-bisphosphate (1-16:0, 2-18:1) → phosphate + 1-phosphatidyl-1D-myo-inositol 4-phosphate (1-16:0, 2-18:1)  (cytoplasm)
   Genes: Hanpo2_17384 or Hanpo2_92152 or Hanpo2_92152
   Note: Included by getModelFromHomology

148. PI 4-P phosphatase (1-16:0, 2-18:1), cytoplasm (r_3156), EC 3.1.3.-, 3.1.3.36
   H2O + 1-phosphatidyl-1D-myo-inositol 4-phosphate (1-16:0, 2-18:1) → phosphate + 1-phosphatidyl-1D-myo-inositol (1-16:0, 2-18:1)  (cytoplasm)
   Genes: Hanpo2_92152 or Hanpo2_92152
   Note: Included by getModelFromHomology

149. PI 4,5-P2 phosphatase (1-16:1, 2-18:1), cytoplasm (r_3205), EC 3.1.3.-, 3.1.3.36
   H2O + 1-phosphatidyl-1D-myo-inositol 4,5-bisphosphate (1-16:1, 2-18:1) → phosphate + 1-phosphatidyl-1D-myo-inositol 4-phosphate (1-16:1, 2-18:1)  (cytoplasm)
   Genes: Hanpo2_17384 or Hanpo2_92152 or Hanpo2_92152
   Note: Included by getModelFromHomology

150. PI 4-P phosphatase (1-16:1, 2-18:1), cytoplasm (r_3157), EC 3.1.3.-, 3.1.3.36
   H2O + 1-phosphatidyl-1D-myo-inositol 4-phosphate (1-16:1, 2-18:1) → phosphate + 1-phosphatidyl-1D-myo-inositol (1-16:1, 2-18:1)  (cytoplasm)
   Genes: Hanpo2_92152 or Hanpo2_92152
   Note: Included by getModelFromHomology

151. PI 4,5-P2 phosphatase (1-18:0, 2-18:1), cytoplasm (r_3206), EC 3.1.3.-, 3.1.3.36
   H2O + 1-phosphatidyl-1D-myo-inositol 4,5-bisphosphate (1-18:0, 2-18:1) → phosphate + 1-phosphatidyl-1D-myo-inositol 4-phosphate (1-18:0, 2-18:1)  (cytoplasm)
   Genes: Hanpo2_17384 or Hanpo2_92152 or Hanpo2_92152
   Note: Included by getModelFromHomology

152. PI 4-P phosphatase (1-18:0, 2-18:1), cytoplasm (r_3158), EC 3.1.3.-, 3.1.3.36
   H2O + 1-phosphatidyl-1D-myo-inositol 4-phosphate (1-18:0, 2-18:1) → phosphate + 1-phosphatidyl-1D-myo-inositol (1-18:0, 2-18:1)  (cytoplasm)
   Genes: Hanpo2_92152 or Hanpo2_92152
   Note: Included by getModelFromHomology

153. PI 4,5-P2 phosphatase (1-18:1, 2-18:1), cytoplasm (r_3207), EC 3.1.3.-, 3.1.3.36
   H2O + 1-phosphatidyl-1D-myo-inositol 4,5-bisphosphate (1-18:1, 2-18:1) → phosphate + 1-phosphatidyl-1D-myo-inositol 4-phosphate (1-18:1, 2-18:1)  (cytoplasm)
   Genes: Hanpo2_17384 or Hanpo2_92152 or Hanpo2_92152
   Note: Included by getModelFromHomology

154. PI 4-P phosphatase (1-18:1, 2-18:1), cytoplasm (r_3159), EC 3.1.3.-, 3.1.3.36
   H2O + 1-phosphatidyl-1D-myo-inositol 4-phosphate (1-18:1, 2-18:1) → phosphate + 1-phosphatidyl-1D-myo-inositol (1-18:1, 2-18:1)  (cytoplasm)
   Genes: Hanpo2_92152 or Hanpo2_92152
   Note: Included by getModelFromHomology